A KEGG organism pathway
Organism: Telmatherina bonti
The steps and any description are KEGG's general ones. This genome's genes are matched to them by orthology.
Only part of this genome's gene assignments is listed here.

Reactions
* L-Asparagine => L-Asparaginyl-tRNA(Asn). ATP + L-Asparagine + tRNA(Asn) <=> AMP + Diphosphate + L-Asparaginyl-tRNA(Asn) (R03648, EC 6.1.1.22). Catalysed by asparaginyl-tRNA synthetase: nars2 (306760431), nars1 (306767977).
* L-Asparaginyl-tRNA(Asn) => L-Aspartyl-tRNA(Asn). L-Asparaginyl-tRNA(Asn) + L-Glutamate + Orthophosphate + ADP <=> L-Aspartyl-tRNA(Asn) + L-Glutamine + ATP + H2O (R04212, EC 6.3.5.6). Catalysed by aspartyl-tRNA(Asn)/glutamyl-tRNA(Gln) amidotransferase subunit B: gatb (306754229).
* L-Glutamine => Glutaminyl-tRNA. ATP + L-Glutamine + tRNA(Gln) <=> AMP + Diphosphate + Glutaminyl-tRNA (R03652, EC 6.1.1.18). Catalysed by glutaminyl-tRNA synthetase: qars1 (306754822).
* Glutaminyl-tRNA => L-Glutamyl-tRNA(Gln). Glutaminyl-tRNA + L-Glutamate + Orthophosphate + ADP <=> L-Glutamyl-tRNA(Gln) + L-Glutamine + ATP + H2O (R03905, EC 6.3.5.7). Catalysed by aspartyl-tRNA(Asn)/glutamyl-tRNA(Gln) amidotransferase subunit B: gatb.
* L-Glutamate => L-Glutamyl-tRNA(Glu). tRNA(Glu) + L-Glutamate + ATP <=> L-Glutamyl-tRNA(Glu) + Diphosphate + AMP (R05578, EC 6.1.1.17). Catalysed by glutamyl-tRNA synthetase: ears2 (306774596).
* O-Phosphoseryl-tRNA(Sec) => L-Selenocysteinyl-tRNA(Sec). O-Phosphoseryl-tRNA(Sec) + Selenophosphoric acid + H2O <=> L-Selenocysteinyl-tRNA(Sec) + 2 Orthophosphate (R08224, EC 2.9.1.2). Catalysed by O-phospho-L-seryl-tRNASec:L-selenocysteinyl-tRNA synthase: sepsecs (306768886).

The pathway described above: Aminoacyl-tRNA biosynthesis - Telmatherina bonti
KEGG pathway tbt00970
Class: Genetic Information Processing > Translation
